Cyanoamino acid metabolism in Thermoanaerobacter brockii subsp. finnii (strain ATCC 43586 / DSM 3389 / AKO-1)
Subsystem of Path2Models BMID000000141766, a genome-scale metabolic model of Thermoanaerobacter brockii subsp. finnii (strain ATCC 43586 / DSM 3389 / AKO-1). It holds 8 reactions and 8 genes.
The model assigns no subsystems; reactions are grouped by the KEGG pathway of their KEGG reaction, so a group may be only a fragment of its pathway. Arrows are two-way because the pipeline did not curate directions.

1. 5,10-Methylenetetrahydrofolate:glycine hydroxymethyltransferase, EC 2.1.2.1
   (6R)-5,10-methylenetetrahydrofolate + H2O + glycine <-> L-serine + (6S)-5,6,7,8-tetrahydrofolate  (intracellular)
   Genes: Thebr_0539 or Thebr_2036

2. RXN-5341.c, EC 3.2.1.21
   H2O + linamarin <-> beta-D-glucose + 2-hydroxy-2-methylpropanenitrile  (intracellular)
   Genes: Thebr_1974 or Thebr_2098 or Thebr_2099

3. RXN-9674.c, EC 3.2.1.21
   beta-D-glucose + (2R)-2-hydroxy-2-methylbutanenitrile <-> lotaustralin + H2O  (intracellular)
   Genes: Thebr_1974 or Thebr_2098 or Thebr_2099

4. RXN-9588.c, EC 3.2.1.-, 3.2.1.21
   H2O + dhurrin <-> beta-D-glucose + (S)-4-hydroxymandelonitrile  (intracellular)
   Genes: Thebr_1974 or Thebr_2098 or Thebr_2099

5. amygdalin beta-glucosidase, EC 3.2.1.117, 3.2.1.21
   H2O + (R)-amygdalin <-> (R)-prunasin + D-glucopyranose  (intracellular)
   Genes: Thebr_1974 or Thebr_2098 or Thebr_2099

6. (R)-Prunasin beta-D-glucohydrolase, EC 3.2.1.118, 3.2.1.21
   H2O + (R)-prunasin <-> mandelonitrile + D-glucopyranose  (intracellular)
   Genes: Thebr_1974 or Thebr_2098 or Thebr_2099

7. L-Asparagine amidohydrolase, EC 3.5.1.1, 3.5.1.38, 3.5.5.4
   NH4(+) + L-aspartate(1-) <-> L-asparagine zwitterion + H2O  (intracellular)
   Genes: Thebr_1400 or Thebr_1458 or Thebr_1819

8. L-aspartate:ammonia ligase (AMP-forming), EC 6.3.1.1, 6.3.5.4
   H(+) + diphosphate(3-) + AMP + L-asparagine zwitterion <-> NH4(+) + ATP + L-aspartate(1-)  (intracellular)
   Genes: Thebr_1400 or Thebr_1458 or Thebr_1819

Genes: Thebr_1400, Thebr_1458, Thebr_1819, Thebr_0539, Thebr_2036, Thebr_1974, Thebr_2098, Thebr_2099